N-acetylneuraminate degradation in Bacillus taeanensis

Class: Amino-sugar metabolism. Proteins placed by automatic annotation (unreviewed entries).

Sub-pathway: D-fructose 6-phosphate from N-acetylneuraminate
Step 5 of 5: glucosamine-6-phosphate deaminase (EC 3.5.99.6). Genes: nagB (DS031_07975, A0A366Y1P8)
  alpha-D-glucosamine 6-phosphate + H2O = beta-D-fructose 6-phosphate + NH4(+) [RHEA:12172]
